Biosynthesis of various plant secondary metabolites - Streptomyces niveus
KEGG pathway snw00999
Organism: Streptomyces niveus (Prokaryotes > Bacteria > Actinomycetota > Streptomyces)
Derived from the reference map by orthology, which does not show that the pathway is active here.
Class: Metabolism > Biosynthesis of other secondary metabolites

Reactions:
L-Methionine => S-Adenosyl-L-methionine. Orthophosphate + Diphosphate + S-Adenosyl-L-methionine <=> ATP + L-Methionine + H2O (R00177, EC 2.5.1.6). Catalysed by S-adenosylmethionine synthetase: BBN63_29360.
cis-beta-D-Glucosyl-2-hydroxycinnamate => cis-2-Hydroxycinnamate. cis-beta-D-Glucosyl-2-hydroxycinnamate + H2O <=> cis-2-Hydroxycinnamate + D-Glucose (R04998, EC 3.2.1.21). Catalysed by beta-glucosidase: BBN63_03700, BBN63_03785, BBN63_03850, BBN63_24390; beta-glucosidase: BBN63_03730, BBN63_04590, BBN63_09045, BBN63_22740, BBN63_33420.
